One subsystem of 2850323.3 (emmamglass/ProbioticsAndWomensHealth), a genome-scale metabolic model of Diplocloster agilis: 7 reactions and 8 genes.
The model file names no subsystems; reactions are grouped by the subsystem or pathway that their identifiers have in BiGG, VMH, KEGG or MetaCyc, so a group may be only a fragment of its pathway.
The model names genes by KEGG entries, such as bbev:BBEV_2609. These are probably homologs, not this organism's own genes.

1. Thiamin Hydrolase, EC 3.5.99.2
   Toxopyrimidine + 4-Methyl-5--2-hydroxyethyl-thiazole → Thiamin + H2O  (cytosol)
   Genes: bbev:BBEV_2609

2. Thiamine Pyrophosphokinase, EC 2.7.6.2
   ATP + Thiamin ⇌ AMP + TPP + H+  (cytosol)
   Genes: amic:Ami3637_13470

3. Thiamin Diphosphate Phosphohydrolase, EC 3.6.1.15
   H2O + TPP ⇌ Phosphate + H+ + Thiamine phosphate  (cytosol)
   Genes: psuu:Psuf_007680 or csci:HDCHBGLK_01849

4. ATP:thiamin-phosphate phosphotransferase, EC 2.7.4.16
   Thiamine phosphate + ATP → ADP + TPP  (cytosol)
   Genes: asx:CDL62_16875

5. Rxnqt-4191.D, EC 3.1.3.-, 3.1.3.100, 3.1.3.2
   H2O + Thiamine phosphate → Phosphate + H+ + Thiamin  (cytosol)
   Genes: psuu:Psuf_007680 or llm:llmg_1854 or csci:HDCHBGLK_01849

6. ATP:thiamine phosphotransferase, EC 2.7.1.89
   ADP + Thiamine phosphate → ATP + Thiamin  (cytosol)
   Genes: mea:Mex_1p1683

7. 1-Deoxy-D-Xylulose-5-Phosphate Synthase, EC 2.2.1.7
   Pyruvate + H+ + Glyceraldehyde3-phosphate → 1-deoxy-D-xylulose5-phosphate + CO2  (cytosol)
   Genes: rho:RHOM_08830

Subsystem: Thiamine metabolism